Clusters of the STRING functional association network
Organism: Phoenix dactylifera
Each line gives the genes, then the name.

LOC103697814, LOC103698092, LOC103699921, LOC103700964, LOC103701892, LOC103701937, LOC103704928, LOC103706042, LOC103706334, LOC103707488, LOC103707753, LOC103708404, LOC103710174, LOC103710910, LOC103710911, LOC103711552, LOC103712101, LOC103712362, LOC103712515, LOC103712637, LOC103712656, LOC103713983, LOC103718516, LOC103720040, LOC103720082, LOC103720615, LOC103721875, LOC103713816, LOC103704009, LOC103720634 -> Endoplasmic reticulum lumen, and Protein disulfide isomerase activity
LOC103698092, LOC103699921, LOC103700964, LOC103701892, LOC103701937, LOC103704928, LOC103706042, LOC103706334, LOC103707753, LOC103710910, LOC103710911, LOC103711552, LOC103712101, LOC103712362, LOC103712515, LOC103712656, LOC103713983, LOC103720082, LOC103720615, LOC103721875, LOC103713816, LOC103704009, LOC103720634 -> Calreticulin family, and Endoplasmic reticulum chaperone complex
LOC103695563, LOC103697010, LOC103697359, LOC103711009, LOC103713592, LOC103713559, LOC103719085, LOC103722918, LOC103723526, LOC103723592, LOC103702567, LOC103710148, LOC103713768, LOC103712923, LOC103714860, LOC103723733, LOC103704412, LOC113462893, LOC103719530 -> Mixed, incl. Regulation of epidermal cell division, and Isochorismatase family
LOC103695563, LOC103697010, LOC103713559, LOC103722918, LOC103723526, LOC103723592, LOC103702567, LOC103710148, LOC103712923, LOC103714860, LOC103704412, LOC103719530 -> Mostly uncharacterized, incl. U1-like zinc finger, and Regulation of cell size
LOC103702567, LOC103710148, LOC103712923, LOC103714860, LOC103704412 -> F-box domain, and A Receptor for Ubiquitination Targets
LOC103697359, LOC103711009, LOC103713592, LOC103719085, LOC103723733 -> Regulation of epidermal cell division, and Isochorismatase family
LOC103698092, LOC103699921, LOC103700964, LOC103701937, LOC103706334, LOC103707753, LOC103710910, LOC103710911, LOC103711552, LOC103712101, LOC103712362, LOC103712656, LOC103720082, LOC103720615, LOC103721875, LOC103713816, LOC103720634 -> Calreticulin family, and Endoplasmic reticulum chaperone complex
LOC103698092, LOC103699921, LOC103701937, LOC103706334, LOC103707753, LOC103712101, LOC103712362, LOC103712656, LOC103720082, LOC103720615, LOC103721875 -> Endoplasmic reticulum chaperone complex, and Calreticulin family
LOC103699921, LOC103701937, LOC103706334, LOC103712101, LOC103721875 -> Endoplasmic reticulum chaperone complex
LOC103695579, LOC103697371, LOC103699879, LOC103700180, LOC103702500, LOC103710154, LOC103710289, LOC103711000, LOC103717211, LOC103717438, LOC103717275, LOC103718609, LOC103719666, LOC103722021, LOC103722743, LOC103711691, LOC103716669, LOC103724366, LOC103708613 -> Mixed, incl. PA domain, and Ligand-gated cation channel activity
LOC103695579, LOC103702500, LOC103710154, LOC103710289, LOC103711000, LOC103717211, LOC103717275, LOC103719666, LOC103722021, LOC103722743 -> Ligand-gated cation channel activity, and Ethylene-activated signaling pathway
LOC103702500, LOC103710154, LOC103717211, LOC103722021, LOC103722743 -> Mixed, incl. Ligand-gated cation channel activity, and Plastocyanin-like domain
LOC103697371, LOC103699879, LOC103700180, LOC103724366, LOC103708613 -> Serine protease, and Electron transport
LOC103696403, LOC103696883, LOC103697031, LOC103697230, LOC103697369, LOC103697439, LOC103697502, LOC103697500, LOC103697501, LOC103697699, LOC103699096, LOC103699442, LOC103700923, LOC103701762, LOC103702499, LOC103703745, LOC103704010, LOC103704911, LOC103705324, LOC103705469, LOC103705807, LOC103706784, LOC103707406, LOC103707664, LOC103707641, LOC103708401, LOC103708355, LOC103708471, LOC103710489, LOC103711546, LOC103712199, LOC103712398, LOC103712533, LOC103713137, LOC103715815, LOC103715792, LOC103716899, LOC103717146, LOC103717915, LOC103719260, LOC103719385, LOC103719810, LOC103721433, LOC103721442, LOC103721762, LOC103722605, LOC103722742, LOC103723532, LOC103724289, LOC103696467, LOC103724291, LOC103719135, LOC103708311, LOC113461094, LOC103724290, LOC103699691, LOC103696414, LOC113462259, LOC103720540 -> Mixed, incl. Acyl chain remodelling of PE, and GAGA binding protein-like family
LOC103696403, LOC103696883, LOC103697031, LOC103697369, LOC103697439, LOC103697502, LOC103697500, LOC103697501, LOC103699096, LOC103699442, LOC103701762, LOC103702499, LOC103703745, LOC103704010, LOC103705469, LOC103707664, LOC103708401, LOC103710489, LOC103711546, LOC103712199, LOC103712398, LOC103712533, LOC103715815, LOC103715792, LOC103717146, LOC103717915, LOC103719385, LOC103721433, LOC103723532, LOC103724289, LOC103724291, LOC113461094, LOC103724290, LOC103696414, LOC103720540 -> Acyl chain remodelling of PE, and Rubredoxin
LOC103696403, LOC103696883, LOC103697031, LOC103697369, LOC103697439, LOC103697502, LOC103697500, LOC103697501, LOC103699442, LOC103704010, LOC103707664, LOC103708401, LOC103710489, LOC103712533, LOC103715815, LOC103715792, LOC103717146, LOC103717915, LOC103719385, LOC103724289, LOC103724291, LOC113461094, LOC103724290, LOC103696414, LOC103720540 -> Acyl chain remodelling of PE
LOC103696403, LOC103696883, LOC103697031, LOC103697369, LOC103697439, LOC103697502, LOC103697500, LOC103697501, LOC103699442, LOC103704010, LOC103707664, LOC103708401, LOC103710489, LOC103712533, LOC103715815, LOC103717146, LOC103717915, LOC103719385, LOC103724291, LOC113461094 -> Acyl chain remodelling of PE
LOC103696403, LOC103697031, LOC103697439, LOC103697502, LOC103697500, LOC103697501, LOC103699442, LOC103704010, LOC103707664, LOC103708401, LOC103710489, LOC103717146, LOC103717915, LOC103724291, LOC113461094 -> Acyl chain remodelling of PE
LOC103697502, LOC103699442, LOC103707664, LOC103717915, LOC103724291 -> Acyl chain remodelling of PE
LOC103696403, LOC103697031, LOC103697500, LOC103708401, LOC103717146 -> Hydrolysis of LPC, and Armadillo/beta-catenin-like repeat
LOC103699096, LOC103701762, LOC103702499, LOC103705469, LOC103712199, LOC103712398, LOC103721433, LOC103723532 -> Mixed, incl. Rubredoxin, and N-terminal cysteine-rich region of Transmembrane protein 135
LOC103697230, LOC103697699, LOC103700923, LOC103704911, LOC103705324, LOC103705807, LOC103706784, LOC103707406, LOC103707641, LOC103708355, LOC103708471, LOC103713137, LOC103716899, LOC103719260, LOC103719810, LOC103721442, LOC103721762, LOC103722605, LOC103722742, LOC103696467, LOC103719135, LOC103708311, LOC103699691 -> Mixed, incl. GAGA binding protein-like family, and TMPIT-like protein
LOC103697699, LOC103705807, LOC103706784, LOC103713137, LOC103716899, LOC103719260, LOC103721442, LOC103722605, LOC103696467, LOC103719135, LOC103708311, LOC103699691 -> GAGA binding protein-like family, and B-box zinc finger
LOC103697699, LOC103705807, LOC103706784, LOC103713137, LOC103719260, LOC103722605, LOC103719135 -> GAGA binding protein-like family, and B-box zinc finger
LOC103697230, LOC103700923, LOC103704911, LOC103705324, LOC103707406, LOC103707641, LOC103708355, LOC103708471, LOC103719810, LOC103721762, LOC103722742 -> Mixed, incl. TMPIT-like protein, and Unconventional myosin tail, actin- and lipid-binding
LOC103704911, LOC103707406, LOC103707641, LOC103719810, LOC103722742 -> Uncharacterized
LOC103703539, LOC103704819, LOC103707504, LOC103710183, LOC103715664, LOC103718788 -> Mostly uncharacterized, incl. Photosystem I reaction centre subunit N (PSAN or PSI-N)
LOC103695807, LOC103702340, LOC103702559, LOC103705616, LOC103708660, LOC103709485, LOC103710259, LOC103710642, LOC103711980, LOC103714626, LOC103717205, LOC103718455, LOC103715406, LOC108511379 -> Mixed, incl. Regulation of histone H3-K27 trimethylation, and SAND domain
LOC103702340, LOC103708660, LOC103710259, LOC103710642, LOC103711980, LOC103717205, LOC103718455, LOC108511379 -> Uncharacterized
LOC103695807, LOC103702559, LOC103709485, LOC103714626, LOC103715406 -> SAND domain, and Regulation of histone H3-K27 trimethylation
LOC103697954, LOC103708335, LOC103708668, LOC103713675, LOC103705789 -> Cell-cell signaling involved in cell fate commitment, and Negative regulation of abscisic acid-activated signaling pathway
LOC103710025, LOC103714299, LOC103714758, LOC103715869, LOC103719172 -> Respiratory chain complex II
LOC103700208, LOC103709975, LOC103713004, LOC103716332, LOC103721583, LOC103718764 -> Protein of unknown function (DUF1218)
LOC103701373, LOC103704396, LOC103710084, LOC103718020, LOC103723330, LOC103703255 -> Auxin response factor, and GRAS domain family
LOC103697814, LOC103707488, LOC103708404, LOC103710174, LOC103718516 -> Protein folding in endoplasmic reticulum, and Thioredoxin-like domain
LOC103701413, LOC103702735, LOC103703216, LOC103716411, LOC103719951, LOC103700439 -> ZF-HD protein dimerisation region
LOC103703787, LOC103718547, LOC103710699, LOC103700024, LOC103712233 -> mRNA cap binding complex, and Putative S-adenosyl-L-methionine-dependent methyltransferase
LOC103697189, LOC103701053, LOC103704036, LOC103712910, LOC103713219, LOC103715923, LOC103711172, LOC103695624, LOC103698924, LOC113460921, LOC103709712, LOC103715414 -> Mixed, incl. Galactose mutarotase-like, and Low-density lipoprotein receptor domain class A
LOC103697189, LOC103701053, LOC103712910, LOC103715923, LOC113460921, LOC103709712 -> Galactose mutarotase-like, and Glucosidase II beta subunit-like protein
LOC103712239, LOC103712468, LOC103712640, LOC103699083, LOC103714251 -> Domain in ryanodine and inositol trisphosphate receptors and protein O-mannosyltransferases, and UDP-glucosylation
